AMP biosynthesis via de novo pathway in Nitrosomonas stercoris

Class: Purine metabolism. Proteins placed by automatic annotation (unreviewed entries).

Sub-pathway: AMP from IMP
Step 1 of 2: adenylosuccinate synthase (EC 6.3.4.4). Genes: purA (Nstercoris_00222, A0A4Y1YJ24)
  IMP + L-aspartate + GTP = N(6)-(1,2-dicarboxyethyl)-AMP + GDP + phosphate + 2 H(+) [RHEA:15753]
Step 2 of 2: adenylosuccinate lyase (EC 4.3.2.2). Genes: Nstercoris_01065 (A0A4Y1YKZ3)
  (2S)-2-[5-amino-1-(5-phospho-beta-D-ribosyl)imidazole-4-carboxamido]succinate = 5-amino-1-(5-phospho-beta-D-ribosyl)imidazole-4-carboxamide + fumarate [RHEA:23920]
  N(6)-(1,2-dicarboxyethyl)-AMP = fumarate + AMP [RHEA:16853]
